Organism: Corynebacterium durum F0235. Proteins placed by automatic annotation (unreviewed entries).

Sub-pathway: FAD from FMN
Step 1 of 1: FAD synthase (EC 2.7.7.2); riboflavin kinase (EC 2.7.1.26). Genes: HMPREF9997_01417 (L1MG29)
  FMN + ATP + H(+) = FAD + diphosphate [RHEA:17237]
  riboflavin + ATP = FMN + ADP + H(+) [RHEA:14357]

Pathway: FAD biosynthesis (cofactor biosynthesis) in Corynebacterium durum F0235.
